Multi-process regulation > Rop-GTPase regulatory system > ROP-activating protein (RopGAP)
Arabidopsis thaliana, MapMan bin assignment (PLAZA 5.0)

Identifier: 27.4.2
Parent bin: Multi-process regulation > Rop-GTPase regulatory system

Genes assigned to this bin (8):
AT3G11490 AT1G08340 AT5G19390 ROPGAP3 AT5G22400 REN1 AT5G12150 AT4G03100
